Streptococcus pneumoniae Taiwan19F-14: enzymatic reactions outside pathways, EC 6.1

Source: SPNE487213Cyc

Reactions:
- H+ + tRNAsec + L-serine + ATP <=> L-seryl-tRNAsec + diphosphate + AMP (EC 6.1.1.11; RXN0-2161)
   enzyme: seryl-tRNA synthetase, encoded by serS (SPT_0448); located in cytoplasm
- poly(ribitol phosphate) + D-alanine + ATP <=> H+ + O-D-Alanyl-poly(ribitol phosphate) + diphosphate + AMP (EC 6.1.1.13; 6.1.1.13-RXN)
   enzyme: D-alanine--poly(phosphoribitol) ligase subunit 2, encoded by dltC (SPT_2189); located in cytoplasm
   enzyme: D-alanine--poly(phosphoribitol) ligase subunit 1, encoded by dltA (SPT_2191); located in cytoplasm
